Organism: Naganishia liquefaciens. Proteins placed by automatic annotation (unreviewed entries).

Sub-pathway: D-ribose 5-phosphate from D-ribulose 5-phosphate (non-oxidative stage)
Step 1 of 1: ribose-5-phosphate isomerase (EC 5.3.1.6). Genes: NliqN6_5388 (A0A8H3TY04)
  aldehydo-D-ribose 5-phosphate = D-ribulose 5-phosphate [RHEA:14657]

Sub-pathway: D-glyceraldehyde 3-phosphate and beta-D-fructose 6-phosphate from D-ribose 5-phosphate and D-xylulose 5-phosphate (non-oxidative stage)
Step 2 of 3: transaldolase (EC 2.2.1.2). Genes: NliqN6_2196 (A0A8H3YDW9)
  D-sedoheptulose 7-phosphate + D-glyceraldehyde 3-phosphate = D-erythrose 4-phosphate + beta-D-fructose 6-phosphate [RHEA:17053]

Sub-pathway: D-ribulose 5-phosphate from D-glucose 6-phosphate (oxidative stage)
Step 1 of 3: glucose-6-phosphate dehydrogenase (NADP(+)) (EC 1.1.1.49); glucose-6-phosphate dehydrogenase [NAD(P)(+)] (EC 1.1.1.363). Genes: NliqN6_0267 (A0A8H3TNZ0), NliqN6_1534 (A0A8H3TQ35), NliqN6_1700 (A0A8H3YDK1)
  D-glucose 6-phosphate + NADP(+) = 6-phospho-D-glucono-1,5-lactone + NADPH + H(+) [RHEA:15841]
Step 2 of 3: 6-phosphogluconolactonase (EC 3.1.1.31). Genes: NliqN6_5604 (A0A8H3YIH6)
  6-phospho-D-glucono-1,5-lactone + H2O = 6-phospho-D-gluconate + H(+) [RHEA:12556]
Step 3 of 3: phosphogluconate dehydrogenase (NADP(+)-dependent, decarboxylating) (EC 1.1.1.44). Genes: NliqN6_4831 (A0A8H3TYC0)
  6-phospho-D-gluconate + NADP(+) = D-ribulose 5-phosphate + CO2 + NADPH [RHEA:10116]

Sub-pathway: D-xylulose 5-phosphate from D-ribulose 5-phosphate (non-oxidative stage)
Step 1 of 1: ribulose-phosphate 3-epimerase (EC 5.1.3.1). Genes: NliqN6_3770 (A0A8H3YFK1)
  D-ribulose 5-phosphate = D-xylulose 5-phosphate [RHEA:13677]

Pathway: pentose phosphate pathway (carbohydrate degradation) in Naganishia liquefaciens.
